# SPANXN3
Organism: Homo sapiens
Evidence: text mining, prediction, high-throughput screens or automatic expansion of pathway diagrams; not curated as such by hand
Identifier: Q5MJ09
Protein name: Sperm protein associated with the nucleus on the X chromosome N3

Text-mined or predicted regulation:
Transcription factors without a cited paper, each regulates transcription of SPANXN3: CTCF, EGR1, FOXA1, GATA3, STAT1, TFAP2C [PAZAR, DoRothEA confidence D]

Intercellular roles and location: intracellular